Organism: Durio zibethinus
Source: MapMan bin assignment (PLAZA 5.0)

Genes assigned to this bin (1):
- Duzib138G0057

MapMan bin: Carbohydrate metabolism > nucleotide sugar biosynthesis > GDP-L-fucose biosynthesis > salvage biosynthesis > bifunctional L-fucokinase and GDP-L-fucose pyrophosphorylase
Identifier: 3.13.2.2.1
Parent bin: Carbohydrate metabolism > nucleotide sugar biosynthesis > GDP-L-fucose biosynthesis > salvage biosynthesis
